Sulfur metabolism in Enemella dayhoffiae
Subsystem of 2016507.3 (emmamglass/ProbioticsAndWomensHealth), a genome-scale metabolic model of Enemella dayhoffiae. It holds 7 reactions and 13 genes.
The model file names no subsystems; reactions are grouped by the subsystem or pathway that their identifiers have in BiGG, VMH, KEGG or MetaCyc, so a group may be only a fragment of its pathway.
Gene identifiers with a prefix, such as bri:FDF13_08965, appear to be sequence matches in KEGG and can belong to other species.

reaction | equation | compartment | EC | gene rule | PMID
rxn01416_c: thiosulfate:cyanide sulfurtranserase | HCN + H2S2O3 <=> Thiocyanate + H+ + Sulfite | cytosol | 2.8.1.1 | bri:FDF13_08965 or pfr:PFREUD_23220 | -
rxn07204_c: alkanesulfonate, reduced-FMN:oxygen oxidoreductase | Alkanesulfonate + FMNH2 + O2 <=> H2O + FMN + Sulfite + RCHO | cytosol | 1.14.14.5 | calo:Cal7507_0667 or kse:Ksed_19780 or pam:PANA_1376 or nsh:GXM_07459 | -
rxn00378_c: Sulfite:ferricytochrome-c oxidoreductase | H2O + Sulfite + 2 Cytochrome c3+ <=> Sulfate + 3 H+ + 2 Cytochrome c2+ | cytosol | 1.8.2.1 | kqi:F1D05_28535 | -
rxn33736_c: Phosphoadenylyl-Sulfate Reductase (Thioredoxin) | 3-phosphoadenylylsulfate + trdrd <=> Adenosine 3-5-bisphosphate + H+ + Sulfite + trdox | cytosol | 1.8.4.8 | aaci:ASQ49_04215 | -
rxn32796_c: Sulfite Reductase (Ferredoxin) | 6 H+ + Sulfite + 6 Reducedferredoxin <=> 3 H2O + H2S + 6 Oxidizedferredoxin | cytosol | 1.8.7.1 | dit:C3V38_07090 | -
rxn04961_c: thiosulfate:6-decylubiquinone oxidoreductase | Decylubiquinone + 2 H2S2O3 <=> Decylubiquinol + Tetrathionate | cytosol | 1.8.5.2 | clg:Calag_1231 or pvs:A1sIA79_01570 or sma:SAVERM_3474 or cmp:Cha6605_2442 | -
rxn00949_c: L-Homocysteine Hydrogen-Sulfide-Lyase (Deaminating; 2-Oxobutanoate-Forming) | H2O + Homocysteine => NH3 + H+ + 2-Oxobutyrate + H2S | cytosol | 4.4.1.2 | - | -